MapMan bin: Cell cycle organisation > mitosis and meiosis > meiotic recombination > meiotic crossover > RTR Holliday junction dissolution complex > topoisomerase component TOP3-alpha
Species: Saccharum spontaneum
Database: MapMan bin assignment (PLAZA 5.0)
Identifier: 13.3.5.5.3.2
Parent bin: Cell cycle organisation > mitosis and meiosis > meiotic recombination > meiotic crossover > RTR Holliday junction dissolution complex

Genes assigned to this bin (3):
- Sspon.01G0003730-4D
- Sspon.01G0003730-2B
- Sspon.01G0003730-3C
